Type III secretion system in Sulfurihydrogenibium azorense Az-Fu1

Genome GCF_000021545.1 (Aquificota); 4 of 37 orthologous groups present.

- MltE, Lytic murein transglycosylase or regulatory protein (may contain LysM/invasin domain), includes type III secretion system proteins IagB/IpgF/YsaH (COG0741): SULAZ_RS06700 (WP_012674981.1, 434 aa), SULAZ_RS07030 (WP_012674984.1, 542 aa)
- SctN, Flagellar biosynthesis/Type III secretion system ATPase FliI/YscN/InvC/EscN, SctN family (COG1157): SULAZ_RS06585 (WP_012673612.1, 437 aa)
- SctQ, Flagellar biosynthesis/Type III secretion system protein FliN/YscQ/SpaO/HrcQ, SctQ family (COG1886): SULAZ_RS06495 (WP_012673776.1, 192 aa)
- YlqH, Type III secretion system substrate exporter, FlhB-like (COG2257): SULAZ_RS08410 (WP_012674575.1, 87 aa)
Not found in this genome: FlgN (COG3418), LcrH (COG6021), LcrQ (COG6030), SctA (COG6009), SctB (COG6010), SctD (COG6011), SctE (COG5613), SctF (COG6012), SctG (COG3126), SctI (COG6013), SctJ (COG4669), SctK (COG6014), SctL (COG1317), SctO (COG6015), SctP (COG6016), SctR (COG4790), SctS (COG4794), SctT (COG4791), SctU (COG4792), SctV (COG4789), SctW (COG6017), SycN (COG6023), TyeA (COG6024), YopE (COG6025), YopH (COG5599), YopM (COG4886), YopP (COG6026), YopR (COG6028), YopT (COG6029), YscB (COG6020), YscE (COG6019), YscG (COG6018), YscX (COG6022)
